FMN biosynthesis in Orrella dioscoreae

Class: Cofactor biosynthesis. Proteins placed by automatic annotation (unreviewed entries).

Sub-pathway: FMN from riboflavin (ATP route)
Step 1 of 1: riboflavin kinase (EC 2.7.1.26); FAD synthase (EC 2.7.7.2). Genes: ODI_R1809 (A0A1C3K1I5)
  riboflavin + ATP = FMN + ADP + H(+) [RHEA:14357]
  FMN + ATP + H(+) = FAD + diphosphate [RHEA:17237]
